Secondary metabolism > phenolics > coumarin biosynthesis > coumarin synthase (COSY)
Populus trichocarpa, MapMan bin assignment (PLAZA 5.0)

Identifier: 9.2.3.1
Parent bin: Secondary metabolism > phenolics > coumarin biosynthesis

Genes assigned to this bin (1):
- LOC7470228 (spermidine sinapoyl-CoA acyltransferase)
